Carbohydrate-active enzymes of one genome, by CAZy family (locus or protein name [GenBank protein]).
Glycoside Hydrolases (GH) in 1 proteins; GlycosylTransferases (GT) in 1 proteins; Polysaccharide Lyases (PL) in 1 proteins; Auxiliary Activitys (AA) in 1 proteins; Carbohydrate-Binding Modules (CBM) in 3 proteins

GH18 (1): XecnGVgp103 (Orf103) [AAF05217.1]
GT8 (1): XecnGVgp043 (Orf43) [AAF05157.1]
PL23 (1): XecnGVgp149 (Orf149) [NP_059297.1]
AA10 (1): XecnGVgp107 (Orf107) [AAF05221.1]
CBM14 (3): XecnGVgp020 (Orf20) [AAF05134.1]; XecnGVgp105 (Orf105) [AAF05219.1]; XecnGVgp011 (Orf11) [NP_059159.1]

This is Xestia c-nigrum granulovirus.